Fatty acid reduction for biolumincescence in Cellulophaga fucicola

Class: Lipid metabolism. Proteins placed by automatic annotation (unreviewed entries).

Member: long-chain-fatty-acyl-CoA reductase (EC 1.2.1.50). Genes: SAMN05660313_00626 (A0A1K1MHB6)
  a long-chain fatty aldehyde + NADP(+) + CoA = a long-chain fatty acyl-CoA + NADPH + H(+) [RHEA:15437]
